Folate biosynthesis in Abyssogena phaseoliformis symbiont OG214

Genome GCF_016592595.1 (Gammaproteobacteria); 7 of 9 orthologous groups present.

- FolE2, GTP cyclohydrolase II (COG1469; EC 3.5.4.16): CVPH_RS01600 (WP_201341796.1, 264 aa)
- NIF3, GTP cyclohydrolase II (COG0327; EC 3.5.4.16): CVPH_RS07290 (WP_201341111.1, 246 aa)
- FolB, Dihydroneopterin aldolase (COG1539; EC 4.1.2.25): CVPH_RS07315 (WP_201341114.1, 117 aa)
- FolK, 7,8-dihydro-6-hydroxymethylpterin-pyrophosphokinase (COG0801; EC 2.7.6.3): CVPH_RS02435 (WP_201341920.1, 157 aa), CVPH_RS07310 (WP_225879679.1, 164 aa)
- FolP, Dihydropteroate synthase (COG0294; EC 2.5.1.15): CVPH_RS08055 (WP_201342461.1, 267 aa)
- FolC, Folylpolyglutamate synthase/Dihydrofolate synthase (COG0285; EC 6.3.2.12;EC 6.3.2.17): CVPH_RS09050 (WP_201341395.1, 407 aa)
- FolA, Dihydrofolate reductase (COG0262; EC 1.5.1.3): CVPH_RS09230 (WP_201341424.1, 163 aa)
Not found in this genome: FolE (COG0302), PhoA (COG1785)
